Regulon: Pavir.2NG429100 targets
Species: Panicum virgatum
Database: PlantRegMap
Method: promoter motif matches that lie in conserved elements or pass the FunTFBS conservation filter

Targets with a functional binding site (FunTFBS) (61):
Pavir.1KG004200, Pavir.1KG184100, Pavir.1KG189500, Pavir.1NG057700, Pavir.1NG109200, Pavir.1NG109300, Pavir.1NG112600, Pavir.1NG143200, Pavir.2KG122800, Pavir.2KG232100, Pavir.2KG491300, Pavir.2NG014300, Pavir.2NG252800, Pavir.2NG535900, Pavir.2NG632900, Pavir.3KG448300, Pavir.3KG448400, Pavir.3NG219400, Pavir.4KG128800, Pavir.4KG211300, Pavir.4KG253600, Pavir.4KG388400, Pavir.5KG030700, Pavir.5KG220600, Pavir.5KG765100,
Pavir.5KG768000, Pavir.5NG134800, Pavir.5NG191800, Pavir.5NG434500, Pavir.6KG071600, Pavir.6NG076600, Pavir.6NG193400, Pavir.6NG250800, Pavir.7KG080700, Pavir.7NG444500, Pavir.8KG168000, Pavir.8KG237200, Pavir.8NG049500, Pavir.8NG176800, Pavir.8NG289000, Pavir.8NG352900, Pavir.9KG051200, Pavir.9KG095600, Pavir.9KG110500, Pavir.9KG156500, Pavir.9KG231900, Pavir.9KG421400, Pavir.9NG036900, Pavir.9NG049700, Pavir.9NG055800,
Pavir.9NG090400, Pavir.9NG095100, Pavir.9NG140700, Pavir.9NG200400, Pavir.9NG221400, Pavir.9NG444900, Pavir.9NG550800, Pavir.9NG819600, Pavir.J125600, Pavir.J455100, Pavir.J544500

Targets with a motif in a conserved element (189):
Pavir.J440600, Pavir.2NG090300, Pavir.9KG098800, Pavir.5NG620900, Pavir.1NG030100, Pavir.9KG549500, Pavir.9NG208800, Pavir.5KG155600, Pavir.3NG273900, Pavir.9KG097400, Pavir.9NG732900, Pavir.1NG492400, Pavir.1NG010900, Pavir.1KG518200, Pavir.6KG322100, Pavir.9NG723900, Pavir.2NG514300, Pavir.7NG379500, Pavir.J599600, Pavir.5KG127700, Pavir.J175700, Pavir.5NG178600, Pavir.2KG373500, Pavir.J484600, Pavir.5KG062500,
Pavir.7KG269600, Pavir.1NG302100, Pavir.4NG321800, Pavir.9NG456500, Pavir.J616500, Pavir.9NG661400, Pavir.5NG263500, Pavir.3KG116900, Pavir.5KG151400, Pavir.7KG136500, Pavir.9KG449100, Pavir.5KG556900, Pavir.9NG722400, Pavir.9KG104500, Pavir.9KG092200, Pavir.8KG240700, Pavir.4NG240100, Pavir.4NG113000, Pavir.5NG321000, Pavir.5NG412300, Pavir.4NG019600, Pavir.7NG365800, Pavir.9KG073800, Pavir.5KG482300, Pavir.3KG570700,
Pavir.1NG463000, Pavir.7NG424700, Pavir.3NG171700, Pavir.2KG111700, Pavir.9KG345900, Pavir.6NG359500, Pavir.1NG172900, Pavir.1NG262700, Pavir.9KG428900, Pavir.9NG409100, Pavir.5NG338800, Pavir.1KG366400, Pavir.7KG322300, Pavir.8NG073200, Pavir.2NG620500, Pavir.5NG231800, Pavir.8NG289800, Pavir.7NG312400, Pavir.4KG109300, Pavir.9NG122400, Pavir.8NG291600, Pavir.5NG154200, Pavir.2NG419800, Pavir.1NG496800, Pavir.4KG310600,
Pavir.3NG031100, Pavir.9NG058600, Pavir.4NG043500, Pavir.5KG236700, Pavir.6KG315300, Pavir.1KG514100, Pavir.2NG391100, Pavir.5KG722800, Pavir.5NG040100, Pavir.4KG165000, Pavir.2NG251200, Pavir.J676100, Pavir.1KG020600, Pavir.3NG181500, Pavir.J378600, Pavir.9NG261600, Pavir.5KG744400, Pavir.3KG117300, Pavir.9NG380300, Pavir.5KG259100, Pavir.5KG455100, Pavir.4NG058100, Pavir.9NG205700, Pavir.2NG557900, Pavir.3KG475400,
Pavir.7KG172600, Pavir.5KG428000, Pavir.J217400, Pavir.7KG277200, Pavir.7KG401600, Pavir.5NG134500, Pavir.5KG755100, Pavir.7KG039400, Pavir.J574300, Pavir.9NG411800, Pavir.5KG130000, Pavir.9NG432100, Pavir.3NG284900, Pavir.5KG690500, Pavir.2KG395800, Pavir.9KG443200, Pavir.9KG463400, Pavir.5NG502100, Pavir.5NG476800, Pavir.6KG163800, Pavir.2KG547800, Pavir.4KG241400, Pavir.9KG504800, Pavir.J017600, Pavir.1NG010800,
Pavir.2KG393000, Pavir.7NG275900, Pavir.9KG542400, Pavir.1NG307600, Pavir.5NG062100, Pavir.2KG577100, Pavir.5NG453600, Pavir.2KG113500, Pavir.2KG492900, Pavir.8NG090100, Pavir.7KG218500, Pavir.9KG357800, Pavir.9NG637900, Pavir.5KG104700, Pavir.5KG055200, Pavir.1KG278200, Pavir.3KG554000, Pavir.J206600, Pavir.3NG244900, Pavir.7NG447500, Pavir.1NG110500, Pavir.7NG383900, Pavir.6KG271500, Pavir.9NG209100, Pavir.1NG056500,
Pavir.9NG669700, Pavir.5KG565900, Pavir.5KG384100, Pavir.8NG239700, Pavir.7NG279900, Pavir.9NG021300, Pavir.1KG120600, Pavir.5NG073700, Pavir.1KG020500, Pavir.2NG085500, Pavir.1KG212700, Pavir.J689900, Pavir.2NG236800, Pavir.5KG496400, Pavir.5NG058100, Pavir.9NG290800, Pavir.4KG261300, Pavir.2NG361300, Pavir.3KG069200, Pavir.9NG759600, Pavir.1KG518900, Pavir.6NG072400, Pavir.1NG154500, Pavir.2KG531900, Pavir.3NG207600,
Pavir.5KG416200, Pavir.9KG342100, Pavir.2NG581100, Pavir.2KG389400, Pavir.J504000, Pavir.6KG113100, Pavir.5KG556800, Pavir.5KG052200, Pavir.4NG199200, Pavir.5KG188400, Pavir.9NG366800, Pavir.4KG153800, Pavir.2NG531600, Pavir.4KG054200
